Organism: Pampusana beccarii. Proteins placed by automatic annotation (unreviewed entries).

Sub-pathway: 7,8-dihydroneopterin triphosphate from GTP
Step 1 of 1: GTP cyclohydrolase I (EC 3.5.4.16). Genes: Gch1 (ALOBEC_R06380, A0A7L4F998)
  GTP + H2O = 7,8-dihydroneopterin 3'-triphosphate + formate + H(+) [RHEA:17473]

Pathway: 7,8-dihydroneopterin triphosphate biosynthesis (cofactor biosynthesis) in Pampusana beccarii.
